AGORA2 Streptococcus thermophilus ND03: Glutathione metabolism
Organism: Streptococcus thermophilus ND03
5 reactions and 8 genes.

1. Alanyl Aminopeptidase (Cys-Gly), EC 3.4.11.1, 3.4.11.2, 3.4.11.23, 3.4.13.-, 3.4.13.18
   L-cysteinylglycine + H2O => L-cysteine + Glycine  (cytosol)
   Genes: (H0506_RS07065 [WP_011226395.1] or STND_RS07380) or STND_RS08240 or STND_RS08790

2. Gamma-Glutamylcysteine Synthetase, EC 6.3.2.2
   ATP + L-cysteine + L-glutamate => ADP + gamma-L-Glutamyl-L-cysteine + H+ + phosphate  (cytosol)
   Genes: WP_014608783.1 or STND_RS06685

3. Glutathione Synthetase, EC 6.3.2.3
   ATP + gamma-L-Glutamyl-L-cysteine + Glycine => ADP + Reduced glutathione + H+ + phosphate  (cytosol)
   Genes: STND_RS06685

4. glutathione disulfide reductase, EC 1.8.1.7
   2 Reduced glutathione + NADP+ <=> Oxidized glutathione + H+ + NADPH  (cytosol)
   Genes: STND_RS02190

5. 5-Oxoproline Amidohydrolase (ATP-Hydrolysing) (Ir), EC 3.5.2.9
   5-oxoprolinate + ATP + 2 H2O => ADP + L-glutamate + H+ + phosphate  (cytosol)
   Genes: H0506_RS04455 [WP_011225905.1]